Spliceosome - Naumovozyma castellii
KEGG pathway ncs03040
Organism: Naumovozyma castellii (Eukaryotes > Fungi > Ascomycetes > Saccharomycetes)
Derived from the reference map by orthology, which does not show that the pathway is active here.
Class: Genetic Information Processing > Transcription

After transcription, eukaryotic mRNA precursors contain protein-coding exons and noncoding introns. In the following splicing, introns are excised and exons are joined by a macromolecular complex, the spliceosome. The standard spliceosome is made up of five small nuclear ribonucleoproteins (snRNPs), U1, U2, U4, U5, and U6 snRNPs, and several spliceosome-associated proteins (SAPs). Spliceosomes are not a simple stable complex, but a dynamic family of particles that assemble on the mRNA precursor and help fold it into a conformation that allows transesterification to proceed. Various spliceosome forms (e.g. A-, B- and C-complexes) have been identified.

## Genes
NCAS0C03350 (NCAS_0C03350): mRNA splicing protein MSL5 [K13095]
NCAS0H03230 (NCAS_0H03230): uncharacterized protein [K12837]
NCAS0H01280 (NCAS_0H01280): DEAD-box RNA helicase PRP5 [K12811; EC 5.6.2.7]
NCAS0B02570 (NCAS_0B02570): mRNA splicing protein PRP28 [K12858; EC 5.6.2.7]
NCAS0B04870 (NCAS_0B04870): ATP-dependent RNA helicase BRR2 [K12854; EC 5.6.2.6]
NCAS0B08340 (NCAS_0B08340): U5 snRNP GTPase SNU114 [K12853]
NCAS0A04650 (NCAS_0A04650): DEAH-box RNA-dependent ATPase PRP2 [K12814; EC 5.6.2.6]
NCAS0H02360 (NCAS_0H02360): uncharacterized protein [K28512]
NCAS0A00820 (NCAS_0A00820): U2-type spliceosomal complex subunit CWC25 [K28450]
NCAS0A05280 (NCAS_0A05280): mRNA splicing protein YJU2 [K28527]
NCAS0A03280 (NCAS_0A03280): DEAH-box RNA helicase PRP16 [K12815; EC 5.6.2.6]
NCAS0F03340 (NCAS_0F03340): uncharacterized protein [K12816]
NCAS0A05180 (NCAS_0A05180): mRNA splicing protein PRP18 [K12817]
NCAS0B04060 (NCAS_0B04060): mRNA splicing protein SLU7 [K12819]
NCAS0E02060 (NCAS_0E02060): DEAH-box ATP-dependent RNA helicase PRP22 [K12818; EC 5.6.2.6]
NCAS0D03300 (NCAS_0D03300): DEAH-box ATP-dependent RNA helicase PRP43 [K12820; EC 5.6.2.6]
NCAS0F03750 (NCAS_0F03750): mRNA splicing protein SMB1 [K11086]
NCAS0B05250 (NCAS_0B05250): mRNA splicing protein SMD1 [K11087]
NCAS0D02930 (NCAS_0D02930): mRNA splicing protein SMD2 [K11096]
NCAS0C03090 (NCAS_0C03090): mRNA splicing protein SMD3 [K11088]
NCAS0H02460 (NCAS_0H02460): mRNA splicing protein SME1 [K11097]
NCAS0A15220 (NCAS_0A15220): mRNA splicing protein SMX3 [K11098]
NCAS0C03930 (NCAS_0C03930): mRNA splicing protein SMX2 [K11099]
NCAS0E03280 (NCAS_0E03280): U1 snRNP complex subunit SNP1 [K11093]
NCAS0D03090 (NCAS_0D03090): uncharacterized protein [K11095]
NCAS0C05110 (NCAS_0C05110): uncharacterized protein [K12821]
NCAS0G02560 (NCAS_0G02560): DEAD-box ATP-dependent RNA helicase DBP2 [K12823; EC 5.6.2.7]
NCAS0A01020 (NCAS_0A01020): U2 snRNP complex subunit LEA1 [K11092]
NCAS0J02340 (NCAS_0J02340): uncharacterized protein [K12825]
NCAS0I02170 (NCAS_0I02170): uncharacterized protein [K12826]
NCAS0C03540 (NCAS_0C03540): SF3a splicing factor complex subunit PRP9 [K12827]
NCAS0F02230 (NCAS_0F02230): U2 snRNP complex subunit HSH155 [K12828]
NCAS0C00780 (NCAS_0C00780): U2 snRNP complex subunit CUS1 [K12829]
NCAS0G03340 (NCAS_0G03340): U2 snRNP complex subunit RSE1 [K12830]
NCAS0B00950 (NCAS_0B00950): U2 snRNP complex subunit HSH49 [K12831]
NCAS0G02260 (NCAS_0G02260): U2 snRNP complex subunit YSF3 [K12832]
NCAS0A11360 (NCAS_0A11360): U2 snRNP complex subunit RDS3 [K12834]
NCAS0B04420 (NCAS_0B04420): Sm-like protein LSM2 [K12621]
NCAS0J01950 (NCAS_0J01950): U4/U6-U5 snRNP complex subunit LSM3 [K12622]
NCAS0A14510 (NCAS_0A14510): U6 snRNA complex subunit LSM4 [K12623]
NCAS0A03890 (NCAS_0A03890): RNA-binding protein LSM5 [K12624]
NCAS0A11810 (NCAS_0A11810): U4/U6-U5 snRNP complex subunit LSM6 [K12625]
NCAS0B07110 (NCAS_0B07110): Sm-like protein LSM7 [K12626]
NCAS0D01690 (NCAS_0D01690): U4/U6-U5 snRNP complex subunit LSM8 [K12627]
NCAS0A08110 (NCAS_0A08110): U4/U6-U5 snRNP complex subunit PRP3 [K12843]
NCAS0A15170 (NCAS_0A15170): U4/U6-U5 snRNP complex subunit PRP4 [K12662]
NCAS0E01160 (NCAS_0E01160): U4/U6-U5 snRNP complex subunit PRP31 [K12844]
NCAS0A08350 (NCAS_0A08350): RNA binding protein SNU13 [K12845]
NCAS0A10540 (NCAS_0A10540): U4/U6-U5 snRNP complex subunit PRP6 [K12855]
NCAS0D01400 (NCAS_0D01400): U4/U6-U5 snRNP complex subunit PRP8 [K12856]
NCAS0A11270 (NCAS_0A11270): U4/U6-U5 snRNP complex subunit DIB1 [K12859]
NCAS0B04730 (NCAS_0B04730): mRNA splicing protein SAD1 [K12847]
NCAS0B00860 (NCAS_0B00860): U4/U6-U5 snRNP complex subunit SNU66 [K11984]
NCAS0B05880 (NCAS_0B05880): U4/U6-U5 snRNP complex subunit SNU23 [K12848]
NCAS0C00360 (NCAS_0C00360): U4/U6-U5 snRNP complex subunit PRP38 [K12851]
NCAS0C01050 (NCAS_0C01050): uncharacterized protein [K12860]
NCAS0C01680 (NCAS_0C01680): mRNA splicing protein PRP46 [K12862]
NCAS0B03350 (NCAS_0B03350): U2-type spliceosomal complex subunit CWC15 [K12863]
NCAS0A14440 (NCAS_0A14440): uncharacterized protein [K03283]
NCAS0C05760 (NCAS_0C05760): Hsp70 family chaperone SSA2 [K03283]
NCAS0D00240 (NCAS_0D00240): Hsp70 family ATPase SSB1 [K03283]
NCAS0E02580 (NCAS_0E02580): Hsp70 family ATPase SSA3 [K03283]
NCAS0G01560 (NCAS_0G01560): Hsp70 family ATPase SSB2 [K03283]
NCAS0B05150 (NCAS_0B05150): mRNA splicing protein PRP45 [K06063]
NCAS0A12160 (NCAS_0A12160): mRNA splicing protein SYF1 [K12867]
NCAS0E00820 (NCAS_0E00820): uncharacterized protein [K12868]
NCAS0C03340 (NCAS_0C03340): uncharacterized protein [K12869]
NCAS0A13020 (NCAS_0A13020): uncharacterized protein [K12870]
NCAS0I01570 (NCAS_0I01570): uncharacterized protein [K12872]
NCAS0D04520 (NCAS_0D04520): U2 snRNP complex subunit BUD31 [K12873]
NCAS0C04160 (NCAS_0C04160): uncharacterized protein [K13106]
NCAS0A13220 (NCAS_0A13220): U2 snRNP complex subunit IST3 [K13107]
NCAS0A10430 (NCAS_0A10430): ATP-dependent RNA helicase FAL1 [K13025; EC 5.6.2.7]
NCAS0G02250 (NCAS_0G02250): uncharacterized protein [K12879]
NCAS0A00740 (NCAS_0A00740): uncharacterized protein [K12880]
NCAS0A11840 (NCAS_0A11840): RNA-binding protein YRA1 [K12881]
NCAS0A04130 (NCAS_0A04130): uncharacterized protein [K12882]
NCAS0F01920 (NCAS_0F01920): uncharacterized protein [K12882]
NCAS0D03580 (NCAS_0D03580): nuclear cap-binding protein subunit CBC2 [K12883]
